2290935.3 (emmamglass/ProbioticsAndWomensHealth): Glucosinolate biosynthesis
Organism: Parabacteroides acidifaciens
6 reactions and 1 gene.
The model file names no subsystems; reactions are grouped by the subsystem or pathway that their identifiers have in BiGG, VMH, KEGG or MetaCyc, so a group may be only a fragment of its pathway.
Gene identifiers with a prefix, such as bfr:BF3447, appear to be sequence matches in KEGG and can belong to other species.

- 2-(2'-Methylthio)ethylmalate <-> 3-(2'-Methylthio)ethylmalate in the cytosol. 2-(2'-methylthio)ethylmalate hydroxymutase (EC 5.4.4.-), encoded by bfr:BF3447.
- 2-(7'-Methylthio)heptylmalate <-> 3-(7'-Methylthio)heptylmalate in the cytosol. 2-(3'-methylthio)heptylmalate hydroxymutase (EC 5.4.4.-), encoded by bfr:BF3447.
- 2-(4'-Methylthio)butylmalate <-> 3-(4'-Methylthio)butylmalate in the cytosol. 2-(3'-methylthio)butylmalate hydroxymutase (EC 5.4.4.-), encoded by bfr:BF3447.
- 2-(5'-Methylthio)pentylmalate <-> 3-(5'-Methylthio)pentylmalate in the cytosol. 2-(3'-methylthio)pentylmalate hydroxymutase (EC 5.4.4.-), encoded by bfr:BF3447.
- 2-(6'-Methylthio)hexylmalate <-> 3-(6'-Methylthio)hexylmalate in the cytosol. 2-(3'-methylthio)hexylmalate hydroxymutase (EC 5.4.4.-), encoded by bfr:BF3447.
- 2-(3'-Methylthio)propylmalate <-> 3-(3'-Methylthio)propylmalate in the cytosol. 2-(3'-methylthio)propylmalate hydroxymutase (EC 5.4.4.-), encoded by bfr:BF3447.